UDP-alpha-D-xylose biosynthesis in Pteruthius melanotis

Class: Nucleotide-sugar biosynthesis. Proteins placed by automatic annotation (unreviewed entries).

Sub-pathway: UDP-alpha-D-xylose from UDP-alpha-D-glucuronate
Step 1 of 1: UDP-glucuronate decarboxylase (EC 4.1.1.35). Genes: Uxs1 (PTEMEL_R04098, A0A852MPA2)
  UDP-alpha-D-glucuronate + H(+) = UDP-alpha-D-xylose + CO2 [RHEA:23916]
